Organism: Lycium barbarum. Proteins placed by automatic annotation (unreviewed entries).

Member: zeaxanthin epoxidase (EC 1.14.15.21). Genes: ZEP (A0A0A7DVP2)
  all-trans-zeaxanthin + 4 reduced [2Fe-2S]-[ferredoxin] + 2 O2 + 4 H(+) = all-trans-violaxanthin + 4 oxidized [2Fe-2S]-[ferredoxin] + 2 H2O [RHEA:32443]

Pathway: abscisate biosynthesis (plant hormone biosynthesis) in Lycium barbarum.
